Pathway: Ubiquinone and other terpenoid-quinone biosynthesis - Desulfotalea psychrophila
KEGG pathway dps00130
Organism: Desulfotalea psychrophila (Prokaryotes > Bacteria > Thermodesulfobacteriota > Desulfotalea)
The steps and any description are KEGG's general ones. This genome's genes are matched to them by orthology.
Class: Metabolism > Metabolism of cofactors and vitamins

Ubiquinone (UQ), also called coenzyme Q, and plastoquinone (PQ) are electron carriers in oxidative phosphorylation and photosynthesis, respectively. The quinoid nucleus of ubiquinone is derived from the shikimate pathway; 4-hydroxybenzoate is directly formed from chorismate in bacteria, while it can be formed from either chorismate or tyrosine in yeast. The following biosynthesis of terpenoid moiety involves reactions of prenylation, decarboxylation, and three hydroxylations alternating with three methylations. The order of these reactions are somewhat different between bacteria and yeast. Phylloquinone (vitamin K1), menaquinone (vitamin K2), and tocopherol (vitamin E) are fat-soluble vitamins. Phylloquinone is a compound present in all photosynthetic plants serving as a cofactor for photosystem I-mediated electron transport. Menaquinone is an obligatory component of the electron-transfer pathway in bacteria.

## Menaquinone biosynthesis, chorismate (+ polyprenyl-PP) => menaquinol (module M00116, partly present)
1. Chorismate <=> Isochorismate (R01717, EC 5.4.4.2). Catalysed by isochorismate synthase: DP0254.
2. Isochorismate => 2-Succinyl-5-enolpyruvyl-6-hydroxy-3-cyclohexene-1-carboxylate. Isochorismate + 2-Oxoglutarate <=> 2-Succinyl-5-enolpyruvyl-6-hydroxy-3-cyclohexene-1-carboxylate + CO2 (R08165, EC 2.2.1.9). Catalysed by 2-succinyl-5-enolpyruvyl-6-hydroxy-3-cyclohexene-1-carboxylate synthase: DP0253.
3. 2-Succinyl-5-enolpyruvyl-6-hydroxy-3-cyclohexene-1-carboxylate => (1R,6R)-6-Hydroxy-2-succinylcyclohexa-2,4-diene-1-carboxylate. Reaction R08166. No gene is listed for this step.
4. (1R,6R)-6-Hydroxy-2-succinylcyclohexa-2,4-diene-1-carboxylate => 2-Succinylbenzoate. 2-Succinylbenzoate + H2O <=> (1R,6R)-6-Hydroxy-2-succinylcyclohexa-2,4-diene-1-carboxylate (R04031, EC 4.2.1.113). Catalysed by o-succinylbenzoate synthase: DP0251.
5. 2-Succinylbenzoate => 2-Succinylbenzoyl-CoA. ATP + 2-Succinylbenzoate + CoA <=> AMP + Diphosphate + 2-Succinylbenzoyl-CoA (R04030, EC 6.2.1.26). Catalysed by o-succinylbenzoate---CoA ligase: DP0250.
6. 2-Succinylbenzoyl-CoA <=> 1,4-Dihydroxy-2-naphthoyl-CoA. 2-Succinylbenzoyl-CoA <=> 1,4-Dihydroxy-2-naphthoyl-CoA + H2O (R07263, EC 4.1.3.36). Catalysed by naphthoate synthase: DP0252.
7. 1,4-Dihydroxy-2-naphthoyl-CoA => 1,4-Dihydroxy-2-naphthoate. 1,4-Dihydroxy-2-naphthoyl-CoA + H2O <=> 1,4-Dihydroxy-2-naphthoate + CoA (R07262, EC 3.1.2.28). Catalysed by 1,4-dihydroxy-2-naphthoyl-CoA hydrolase: DP0255.
8. 1,4-Dihydroxy-2-naphthoate + all-trans-Polyprenyl diphosphate => Demethylmenaquinol. all-trans-Polyprenyl diphosphate + 1,4-Dihydroxy-2-naphthoate <=> Demethylmenaquinol + Diphosphate + CO2 (R10757, EC 2.5.1.74). Catalysed by 1,4-dihydroxy-2-naphthoate polyprenyltransferase: DP0922.
9. Demethylmenaquinol => Menaquinol. Demethylmenaquinol + S-Adenosyl-L-methionine <=> Menaquinol + S-Adenosyl-L-homocysteine (R09736, EC 2.1.1.163). Catalysed by demethylmenaquinone methyltransferase / 2-methoxy-6-polyprenyl-1,4-benzoquinol methylase: DP1332.

## Further reactions
2-Methoxy-6-all-trans-polyprenyl-1,4-benzoquinol => 5-Methoxy-2-methyl-3-(all-trans-polyprenyl)benzene-1,4-diol. S-Adenosyl-L-methionine + 2-Methoxy-6-all-trans-polyprenyl-1,4-benzoquinol <=> S-Adenosyl-L-homocysteine + 5-Methoxy-2-methyl-3-(all-trans-polyprenyl)benzene-1,4-diol (R09737, EC 2.1.1.201). Catalysed by demethylmenaquinone methyltransferase / 2-methoxy-6-polyprenyl-1,4-benzoquinol methylase: DP1332.
2-Polyprenyl-6-methoxy-1,4-benzoquinone + S-Adenosyl-L-methionine <=> 2-Polyprenyl-3-methyl-6-methoxy-1,4-benzoquinone + S-Adenosyl-L-homocysteine (R08774). Catalysed by demethylmenaquinone methyltransferase / 2-methoxy-6-polyprenyl-1,4-benzoquinol methylase: DP1332.
